# Secondary metabolism > phenolics > flavonoid biosynthesis > polyketide/acetate pathway > enoyl-CoA hydratase (ECH)

Organism: Brassica oleracea
Source: MapMan bin assignment (PLAZA 5.0)

Genes assigned to this bin (1):
- BolC8t47060H

Identifier: 9.2.2.1.1
Parent bin: Secondary metabolism > phenolics > flavonoid biosynthesis > polyketide/acetate pathway
